(R)-pantothenate biosynthesis in Furculomyces boomerangus

Class: Cofactor biosynthesis. Proteins placed by automatic annotation (unreviewed entries).

Sub-pathway: (R)-pantoate from 3-methyl-2-oxobutanoate
Step 1 of 2: 3-methyl-2-oxobutanoate hydroxymethyltransferase (EC 2.1.2.11). Genes: BB559_004607 (A0A2T9YDV5)
  (6R)-5,10-methylene-5,6,7,8-tetrahydrofolate + 3-methyl-2-oxobutanoate + H2O = 2-dehydropantoate + (6S)-5,6,7,8-tetrahydrofolate [RHEA:11824]

Sub-pathway: (R)-pantothenate from (R)-pantoate and beta-alanine
Step 1 of 1: pantoate--beta-alanine ligase (AMP-forming) (EC 6.3.2.1). Genes: BB559_000861 (A0A2T9Z3U2)
  (R)-pantoate + beta-alanine + ATP = (R)-pantothenate + AMP + diphosphate + H(+) [RHEA:10912]
